Thiamine diphosphate biosynthesis in Aminomonas paucivorans DSM 12260

Class: Cofactor biosynthesis. Proteins placed by automatic annotation (unreviewed entries).

Sub-pathway: 4-methyl-5-(2-phosphoethyl)-thiazole from 5-(2-hydroxyethyl)-4-methylthiazole
Step 1 of 1: hydroxyethylthiazole kinase (EC 2.7.1.50). Genes: Apau_2055 (E3CXM2)
  5-(2-hydroxyethyl)-4-methylthiazole + ATP = 4-methyl-5-(2-phosphooxyethyl)-thiazole + ADP + H(+) [RHEA:24212]

Sub-pathway: thiamine phosphate from 4-amino-2-methyl-5-diphosphomethylpyrimidine and 4-methyl-5-(2-phosphoethyl)-thiazole
Step 1 of 1: thiamine phosphate synthase (EC 2.5.1.3). Genes: thiE (Apau_2056, E3CXM3)
  4-methyl-5-(2-phosphooxyethyl)-thiazole + 4-amino-2-methyl-5-(diphosphooxymethyl)pyrimidine + H(+) = thiamine phosphate + diphosphate [RHEA:22328]
  2-[(2R,5Z)-2-carboxy-4-methylthiazol-5(2H)-ylidene]ethyl phosphate + 4-amino-2-methyl-5-(diphosphooxymethyl)pyrimidine + 2 H(+) = thiamine phosphate + CO2 + diphosphate [RHEA:47844]
  2-(2-carboxy-4-methylthiazol-5-yl)ethyl phosphate + 4-amino-2-methyl-5-(diphosphooxymethyl)pyrimidine + 2 H(+) = thiamine phosphate + CO2 + diphosphate [RHEA:47848]
